Molybdopterin biosynthesis in Symbiodinium necroappetens

Class: Cofactor biosynthesis. Proteins placed by automatic annotation (unreviewed entries).

Member: molybdopterin synthase (EC 2.8.1.12). Genes: MOCS2 (SNEC2469_LOCUS7292, A0A812N3E2)
  2 [molybdopterin-synthase sulfur-carrier protein]-C-terminal-Gly-aminoethanethioate + cyclic pyranopterin phosphate + H2O = molybdopterin + 2 [molybdopterin-synthase sulfur-carrier protein]-C-terminal Gly-Gly + 2 H(+) [RHEA:26333]
Member: molybdopterin molybdotransferase (EC 2.10.1.1); molybdopterin adenylyltransferase (EC 2.7.7.75). Genes: CNX1 (SNEC2469_LOCUS32578, A0A813C2U1)
  adenylyl-molybdopterin + molybdate = Mo-molybdopterin + AMP + H(+) [RHEA:35047]
  molybdopterin + ATP + H(+) = adenylyl-molybdopterin + diphosphate [RHEA:31331]
Member: cyclic pyranopterin monophosphate synthase (EC 4.6.1.17). Genes: moaC (SNEC2469_LOCUS9804, A0A812Q777)
  (8S)-3',8-cyclo-7,8-dihydroguanosine 5'-triphosphate = cyclic pyranopterin phosphate + diphosphate [RHEA:49580]
Member: cyclic pyranopterin monophosphate synthase (EC 4.6.1.17); molybdopterin molybdotransferase (EC 2.10.1.1). Genes: lexA (SNEC2469_LOCUS23222, A0A812YPF5)
  (8S)-3',8-cyclo-7,8-dihydroguanosine 5'-triphosphate = cyclic pyranopterin phosphate + diphosphate [RHEA:49580]
  adenylyl-molybdopterin + molybdate = Mo-molybdopterin + AMP + H(+) [RHEA:35047]
